Organism: Brachypodius melanocephalos. Proteins placed by automatic annotation (unreviewed entries).

Other members. Genes: Nsmce2 (BRAATR_R07492, A0A7K7M7P2)

Pathway: protein sumoylation (protein modification) in Brachypodius melanocephalos.
